XMP biosynthesis via salvage pathway in Bifidobacterium olomucense

Class: Purine metabolism. Proteins placed by automatic annotation (unreviewed entries).

Sub-pathway: XMP from xanthine
Step 1 of 1: xanthine phosphoribosyltransferase (EC 2.4.2.22). Genes: xpt (G1C97_0800, A0A7Y0EWR9)
  XMP + diphosphate = xanthine + 5-phospho-alpha-D-ribose 1-diphosphate [RHEA:10800]
